Upstream protein: RGN
Organism: Homo sapiens
Modification: phosphorylation
Evidence: text mining, prediction, high-throughput screens or automatic expansion of pathway diagrams; not curated as such by hand; the effect may be indirect
Protein name: Regucalcin

Proteins and sites reported downstream:
NFKBIA: Ser32 [Sparser; PMID 25980752]